Ribosome biogenesis in eukaryotes - Thioalkalivibrio versutus
KEGG pathway tvr03008
Organism: Thioalkalivibrio versutus (Prokaryotes > Bacteria > other Gammaproteobacteria > Thioalkalivibrio)
The steps and any description are KEGG's general ones. This genome's genes are matched to them by orthology.
Class: Genetic Information Processing > Translation

Genes
- TVD_10925: double-stranded RNA-binding protein [K03685; EC 3.1.26.3]
- TVD_04080: oligoribonuclease [K13288; EC 3.1.-.-]
- TVD_04390: kinase [K07178; EC 2.7.11.1]
